Menaquinone biosynthesis in Kribbella sandramycini

Class: Quinol/quinone metabolism. Proteins placed by automatic annotation (unreviewed entries).

Sub-pathway: menaquinol from 1,4-dihydroxy-2-naphthoate
Step 1 of 2: 1,4-dihydroxy-2-naphthoate polyprenyltransferase (EC 2.5.1.74). Genes: menA (HPO96_20015, A0A7Y4L1C7)
  an all-trans-polyprenyl diphosphate + 1,4-dihydroxy-2-naphthoate + H(+) = a 2-demethylmenaquinol + CO2 + diphosphate [RHEA:26478]
Step 2 of 2: demethylmenaquinone methyltransferase (EC 2.1.1.163). Genes: menG (HPO96_19955, A0A7Y4L1C3)
  a 2-demethylmenaquinol + S-adenosyl-L-methionine = a menaquinol + S-adenosyl-L-homocysteine + H(+) [RHEA:42640]

Not placed at a step:
Member: o-succinylbenzoate synthase (EC 4.2.1.113). Genes: menC (HPO96_20005, A0A7Y4L1E2)
  (1R,6R)-6-hydroxy-2-succinyl-cyclohexa-2,4-diene-1-carboxylate = 2-succinylbenzoate + H2O [RHEA:10196]
Member: 2-succinyl-5-enolpyruvyl-6-hydroxy-3-cyclohexene-1-carboxylic-acid synthase (EC 2.2.1.9). Genes: menD (HPO96_20000, A0A7Y4L1E1)
  isochorismate + 2-oxoglutarate + H(+) = 5-enolpyruvoyl-6-hydroxy-2-succinyl-cyclohex-3-ene-1-carboxylate + CO2 [RHEA:25593]
Member: 1,4-dihydroxy-2-naphthoyl-CoA synthase (EC 4.1.3.36). Genes: menB (HPO96_18065, A0A7Y4P1I3)
  2-succinylbenzoyl-CoA + H(+) = 1,4-dihydroxy-2-naphthoyl-CoA + H2O [RHEA:26562]
Other members. Genes: menC (HPO96_05750, A0A7Y4KW90), menC (HPO96_26860, A0A7Y4L3Y3)
